MapMan bin: Photosynthesis > photophosphorylation > linear electron flow > ferredoxin electron carrier activities > non-NADP-reduction-targeted ferredoxin (FdC)
Species: Chlamydomonas reinhardtii
Database: MapMan bin assignment (PLAZA 5.0)
Identifier: 1.1.5.1.2
Parent bin: Photosynthesis > photophosphorylation > linear electron flow > ferredoxin electron carrier activities

Genes assigned to this bin (2):
- CHLRE_07g334800v5 (uncharacterized protein)
- CHLRE_03g183850v5 (uncharacterized protein)
